Target: Itga7
Organism: Rattus norvegicus (translated from human by orthology)
Evidence: text mining, prediction, high-throughput screens or automatic expansion of pathway diagrams; not curated as such by hand
Identifier: Q63258
Protein name: Integrin alpha-7

Text-mined or predicted regulation:
Egf acts on Itga7 [BEL-Large-Corpus; PMID 17081983]
Atf3 (Cyclic AMP-dependent transcription factor ATF-3) induces transcription of Itga7 [ExTRI; PMID 21900211]
Transcription factors without a cited paper, each regulates transcription of Itga7: A0A8I5ZMQ8, Egr1, Hnf4a [PAZAR, DoRothEA confidence D]; A6ILF7, B0BMU5, Ep300 [ENCODE-distal]; Rara [ReMap, DoRothEA confidence D]